EMBL GEMs Bacillus vireti DSM 15602: Reactions with no subsystem
Organism: Bacillus vireti DSM 15602
23 reactions and 23 genes.

1. Alcohol dehydrogenase (propanol) (ALCD3), EC 1.1.1.202
   NAD+ + 1-Propanol <-> H+ + NADH + Propanal  (cytosol)
   Genes: WP_034724837.1

2. 3 hydroxyacyl CoA dehydratase  3 hydroxydodecanoyl CoA (ECOAH5_2)
   (S)-3-Hydroxydodecanoyl-CoA <-> H2O + Trans Dodec 2 enoyl CoA  (cytosol)
   Genes: WP_024028501.1 or WP_024029210.1

3. NAD(P)H-flavin oxidoreductase (FLDO), EC 1.5.1.39
   Reduced FMN + NADP+ -> FMN + H+ + NADPH  (cytosol)
   Genes: WP_024027024.1 or WP_024027246.1

4. Glutathione peroxidase (GTHPe_1)
   Oxidized glutathione + 2 H2O <-> 2 Reduced glutathione + Hydrogen peroxide  (extracellular space)
   Genes: WP_024030802.1

5. 3 hydroxyacyl CoA dehydrogenase  acetoacetyl CoA (HACD1_2)
   Acetoacetyl-CoA + H+ + NADH <-> NAD+ + S 3 Hydroxybutyryl CoA  (cytosol)
   Genes: WP_024027294.1 or WP_024031015.1

6. 3 hydroxyacyl CoA dehydratase  3 hydroxybutanoyl CoA (ECOAH1_2)
   S 3 Hydroxybutyryl CoA <-> Crotonoyl-CoA + H2O  (cytosol)
   Genes: WP_024028501.1 or WP_024029210.1

7. Hydroxymethylglutaryl CoA synthase (ir) (HMGCOASi), EC 2.3.3.10
   Acetoacetyl-CoA + Acetyl-CoA + H2O -> CoA + H+ + Hydroxymethylglutaryl CoA  (cytosol)

8. IMP cyclohydrolase (ICH), EC 3.5.4.10
   5-Formamido-1-(5-phospho-D-ribosyl)imidazole-4-carboxamide -> H2O + IMP  (cytosol)
   Genes: WP_024026484.1

9. KDOCT, EC 2.7.7.38
   CTP + 3-Deoxy-D-manno-2-octulosonate -> CMP-3-deoxy-D-manno-octulosonate + Diphosphate  (cytosol)

10. Methylmalonate semialdehyde dehydrogenase (MMSAD1_1)
   CoA + NAD+ + 2R 2 Methyl 3 oxopropanoate -> CO2 + NADH + Propanoyl-CoA  (cytosol)
   Genes: WP_024027189.1

11. Nicotinate phosphoribosyltransferase (NCTPPRT)
   Nicotinate D-ribonucleotide + Diphosphate <-> H+ + Nicotinate + 5-Phospho-alpha-D-ribose 1-diphosphate  (cytosol)
   Genes: WP_024028353.1

12. OP4ENH3, EC 4.2.1.80
   H2O + 2-Oxopent-4-enoate -> 4-Hydroxy-2-oxopentanoate  (cytosol)
   Genes: WP_024028830.1

13. HOPNTAL3, EC 4.1.3.39
   4-Hydroxy-2-oxopentanoate -> Acetaldehyde + Pyruvate  (cytosol)
   Genes: WP_024028836.1

14. Acetaldehyde:ferredoxin oxidoreductase (AOR_CL)
   Acetaldehyde + H2O + Ferredoxin (oxidized form 4:2) -> Acetate + 3 H+ + Ferredoxin (reduced form 4:2)  (cytosol)
   Genes: WP_024028480.1

15. Ferredoxin : nadp reductase (FRNDPR2r_1)
   H+ + NADH + 2 NADP+ + Ferredoxin (reduced form 4:2) -> NAD+ + 2 NADPH + Ferredoxin (oxidized form 4:2)  (cytosol)
   Genes: WP_034723864.1

16. Phosphoglycerate kinase (PGK_1)
   3-Phospho-D-glyceroyl phosphate + ADP <-> 3-Phospho-D-glycerate + ATP  (cytosol)
   Genes: WP_024029093.1

17. Phosphoglycerate mutase (PGM_1), EC 5.4.2.12
   3-Phospho-D-glycerate <-> D-Glycerate 2-phosphate  (cytosol)
   Genes: WP_024026392.1 or WP_024031176.1

18. Cysteine lyase (nadph) (CYSLY3)
   L-Cysteine + H+ + NADPH -> L-Alanine + Hydrogen sulfide + NADP+  (cytosol)
   Genes: WP_082195729.1

19. Biomass reaction (Growth)
   0.000215957 10-Formyltetrahydrofolate + 0.497466 L-Alanine + 0.000215957 S-Adenosyl-L-methionine + 0.286451 L-Arginine + 0.233442 L-Asparagine + 0.233442 L-Aspartate + 52.4155 ATP + 0.00504062 Calcium + 0.00504062 Chloride + 0.000557809 CoA + 9.68419e-05 Co2+ + 0.129292 CTP + 0.000686609 Cu2+ + 0.0886878 L-Cysteine + 0.0253397 DATP + 0.0261638 DCTP + 0.0261638 DGTP + 0.0253397 DTTP + 0.000215957 FAD + 0.00650293 Fe2+ + 0.00756142 Fe3+ + 0.254849 L-Glutamine + 0.254849 L-Glutamate + 0.59329 Glycine + 0.208303 GTP + 47.0666 H2O + 0.0917461 L-Histidine + 0.281354 L-Isoleucine + 0.189029 Potassium + 0.436303 L-Leucine + 0.332324 L-Lysine + 0.148832 L-Methionine + 0.00840103 Magnesium + 0.000215957 5,10-Methylenetetrahydrofolate + 0.000669178 Mn2+ + 9.68419e-05 Menaquinol 8 + 0.00177318 NAD+ + 0.000432883 NADP+ + 0.179414 L-Phenylalanine + 0.214074 L-Proline + 0.000215957 Pyridoxal 5'-phosphate + 0.000215957 Riboflavin + 0.208977 L-Serine + 0.004201 Sulfate + 0.000215957 5,6,7,8-Tetrahydrofolate + 0.000215957 Thiamine diphosphate + 0.245675 L-Threonine + 0.0550478 L-Tryptophan + 0.133541 L-Tyrosine + 0.0968419 Undecaprenyl-diphospho-N-acetylmuramoyl-(N-acetylglucosamine)-L-ala-D-glu-meso-2,6-diaminopimeloyl-D-ala-D-ala + 0.139553 UTP + 0.409798 L-Valine + 0.000330231 Zinc -> 52.2462 ADP + 52.2462 H+ + 52.242 Phosphate + 0.749462 Diphosphate  (cytosol)

20. Cystathionine g lyase (CYSTGL_1)
   H2O + L Cystathionine -> 2-Oxobutanoate + L-Cysteine + Ammonium  (cytosol)
   Genes: WP_024029953.1

21. O succinylhomoserine lyase  L cysteine (SHSL1_1)
   L-Cysteine + O-Succinyl-L-homoserine -> H+ + Succinate + L Cystathionine  (cytosol)
   Genes: WP_024029606.1

22. Cystathionine b lyase (CYSTL_1)
   H2O + L Cystathionine -> L-Homocysteine + Ammonium + Pyruvate  (cytosol)
   Genes: WP_024029607.1

23. Cystathionine b synthase (CYSTS_2)
   L-Homocysteine + L-Serine -> H2O + L Cystathionine  (cytosol)
   Genes: WP_024029954.1

Genes: WP_034724837.1, WP_024028480.1, WP_082195729.1, WP_024029953.1, WP_024029607.1, WP_024029954.1, WP_024028501.1, WP_024029210.1, WP_024027024.1, WP_024027246.1, WP_034723864.1, WP_024030802.1, WP_024027294.1, WP_024031015.1, WP_024028836.1, WP_024026484.1, WP_024027189.1, WP_024028353.1, WP_024028830.1, WP_024029093.1, WP_024026392.1, WP_024031176.1, WP_024029606.1